L-lysine biosynthesis via DAP pathway in Anaerocolumna cellulosilytica

Class: Amino-acid biosynthesis. Proteins placed by automatic annotation (unreviewed entries).

Sub-pathway: (S)-tetrahydrodipicolinate from L-aspartate
Step 1 of 4: aspartate kinase (EC 2.7.2.4). Genes: acsn021_41920 (A0A6S6QZK9), acsn021_16360 (A0A6S6R1W7)
  L-aspartate + ATP = 4-phospho-L-aspartate + ADP [RHEA:23776]
Step 3 of 4: 4-hydroxy-tetrahydrodipicolinate synthase (EC 4.3.3.7). Genes: dapA3 (acsn021_10030, A0A6S6QS47), dapA2 (acsn021_19420, A0A6S6QSP9)
  L-aspartate 4-semialdehyde + pyruvate = (2S,4S)-4-hydroxy-2,3,4,5-tetrahydrodipicolinate + H2O + H(+) [RHEA:34171]
Step 4 of 4: 4-hydroxy-tetrahydrodipicolinate reductase (EC 1.17.1.8). Genes: dapB (acsn021_10040, A0A6S6R1H8)
  (S)-2,3,4,5-tetrahydrodipicolinate + NADP(+) + H2O = (2S,4S)-4-hydroxy-2,3,4,5-tetrahydrodipicolinate + NADPH + H(+) [RHEA:35331]
  (S)-2,3,4,5-tetrahydrodipicolinate + NAD(+) + H2O = (2S,4S)-4-hydroxy-2,3,4,5-tetrahydrodipicolinate + NADH + H(+) [RHEA:35323]

Sub-pathway: LL-2,6-diaminopimelate from (S)-tetrahydrodipicolinate (aminotransferase route)
Step 1 of 1: LL-diaminopimelate aminotransferase (EC 2.6.1.83). Genes: dapL (acsn021_11970, A0A6S6R3K4)
  (2S,6S)-2,6-diaminopimelate + 2-oxoglutarate = (S)-2,3,4,5-tetrahydrodipicolinate + L-glutamate + H2O + H(+) [RHEA:23988]

Sub-pathway: DL-2,6-diaminopimelate from LL-2,6-diaminopimelate
Step 1 of 1: diaminopimelate epimerase (EC 5.1.1.7). Genes: dapF (acsn021_11960, A0A6S6R0N1)
  (2S,6S)-2,6-diaminopimelate = meso-2,6-diaminopimelate [RHEA:15393]
